# Vibrio alginolyticus Isc15A

Carbohydrate-active enzymes of this genome, by CAZy family (locus or protein name [GenBank protein]).
Taxonomy ID: 663
Lineage: cellular organisms; Bacteria; Pseudomonadati; Pseudomonadota; Gammaproteobacteria; Vibrionales; Vibrionaceae; Vibrio; Vibrio harveyi group
Glycoside Hydrolases (GH) in 41 proteins; GlycosylTransferases (GT) in 34 proteins; Polysaccharide Lyases (PL) in 5 proteins; Carbohydrate Esterases (CE) in 3 proteins; Auxiliary Activitys (AA) in 2 proteins; Carbohydrate-Binding Modules (CBM) in 18 proteins

GH1
  NI375_16245 (AscB) [WMO20626.1]
GH2
  NI375_23450 [WMO20458.1]
GH3
  NI375_02655 (NagZ) [WMO18782.1]
GH4
  NI375_13335 [WMO17908.1]
  NI375_22315 [WMO20247.1]
GH9
  NI375_12465 [WMO17772.1]
GH13
  NI375_17810 [WMO20911.1]
  NI375_17575 [WMO20867.1]
  NI375_00040 [WMO18308.1]
  NI375_03555 (TreC) [WMO18944.1]
  NI375_19135 [WMO21138.1]
  NI375_17675 [WMO20885.1]
  NI375_20625 (AmyS) [WMO19937.1]
GH18+CBM5
  NI375_16790 [WMO20719.1]
GH19
  NI375_22395 [WMO20263.1]
GH19+CBM5
  NI375_03045 [WMO18848.1]
GH20
  NI375_12475 [WMO17774.1]
  NI375_03870 [WMO18983.1]
GH23
  NI375_03325 (MltF) [WMO18898.1]
  NI375_02685 (SltY) [WMO18788.1]
  NI375_13205 (MltC) [WMO17903.1]
  NI375_02710 [WMO19696.1]
  NI375_15865 [WMO20552.1]
  NI375_23875 [WMO20536.1]
GH32
  NI375_23180 [WMO20408.1]
GH36
  NI375_05735 [WMO19328.1]
GH73
  NI375_04000 (FlgJ) [WMO19702.1]
GH77
  NI375_17660 (MalQ) [WMO20883.1]
GH94
  NI375_12480 [WMO17775.1]
GH102
  NI375_11940 (MltA) [WMO17677.1]
GH103
  NI375_04410 [WMO19085.1]
GHnc
  NI375_07680 [WMO19727.1]
  NI375_12720 [WMO17821.1]
  NI375_04540 [WMO19108.1]
  NI375_10200 (MltG) [WMO17362.1]
  NI375_03600 [WMO18953.1]
GT1
  NI375_01725 [WMO18614.1]
GT2
  NI375_23290 [WMO20430.1]
  NI375_09890 [WMO17307.1]
  NI375_01155 (fragment) [WMO18508.1]
  NI375_04485 [WMO19098.1]
  NI375_17320 [WMO20819.1]
  NI375_00945 [WMO18468.1]
  NI375_07240 [WMO19602.1]
  NI375_01020 [WMO18483.1]
  NI375_24495 [WMO21437.1]
  NI375_00940 [WMO18467.1]
GT4
  NI375_07280 [WMO19610.1]
  NI375_18710 [WMO21070.1]
  NI375_07270 [WMO19608.1]
  NI375_07245 [WMO19603.1]
  NI375_07275 [WMO19609.1]
  NI375_17315 [WMO20818.1]
GT5
  NI375_05130 (GlgA) [WMO19215.1]
GT8
  NI375_04930 [WMO19176.1]
GT9
  NI375_00950 [WMO18469.1]
  NI375_01030 (WaaF) [WMO18485.1]
GT19
  NI375_11590 (LpxB) [WMO17612.1]
GT25
  NI375_25280 (fragment) [WMO21576.1]
  NI375_01035 [WMO18486.1]
  NI375_24195 (fragment) [WMO21387.1]
GT28
  NI375_02240 (MurG) [WMO18708.1]
GT30
  NI375_01025 (WaaA) [WMO18484.1]
GT35
  NI375_17655 [WMO20882.1]
GT51
  NI375_14020 [WMO18020.1]
  NI375_17670 (MtgA) [WMO20884.1]
GT119
  NI375_02235 (FtsW) [WMO18707.1]
  NI375_16965 (RodA) [WMO20752.1]
GT121
  NI375_07260 [WMO19606.1]
GTnc
  NI375_07255 [WMO19605.1]
PL7
  NI375_20175 [WMO19853.1]
PL7+PL7
  NI375_20195 [WMO19857.1]
PL17
  NI375_20205 [WMO19859.1]
  NI375_20200 [WMO19858.1]
CE4+CBM12+CBM12
  NI375_13355 [WMO17911.1]
CE9
  NI375_04190 (NagA) [WMO19044.1]
CE11
  NI375_02265 (LpxC) [WMO18713.1]
AA10+CBM5
  NI375_16685 [WMO20700.1]
AA10+CBM73
  NI375_17775 (GbpA) [WMO20904.1]
CBM5
  NI375_08165 [WMO17005.1]
CBM5+CBM73+GH18
  NI375_11785 [WMO17649.1]
CBM5+GH18+CBM5
  NI375_21270 [WMO20055.1]
CBM32+PL7
  NI375_20190 [WMO19856.1]
CBM34+GH13
  NI375_10345 (MalZ) [WMO17387.1]
CBM41+CBM48+GH13
  NI375_17585 (PulA) [WMO20869.1]
CBM48+GH13
  NI375_17555 (GlgX) [WMO20863.1]
CBM50
  NI375_15535 [WMO18256.1]
  NI375_12850 [WMO17837.1]
CBM50+CBM50+CBM50
  NI375_14335 [WMO18076.1]
CBM69
  NI375_17570 [WMO20866.1]